Organism: Sporolactobacillus laevolacticus DSM 442. Proteins placed by automatic annotation (unreviewed entries).

Sub-pathway: heme O from protoheme
Step 1 of 1: heme o synthase (EC 2.5.1.141). Genes: ctaB (P343_03500, V6J1Z5)
  heme b + (2E,6E)-farnesyl diphosphate + H2O = Fe(II)-heme o + diphosphate [RHEA:28070]

Pathway: heme O biosynthesis (porphyrin-containing compound metabolism) in Sporolactobacillus laevolacticus DSM 442.
